A KEGG organism pathway
Organism: Aerococcus loyolae (Prokaryotes > Bacteria > Bacilli > Aerococcus)
The steps and any description are KEGG's general ones. This genome's genes are matched to them by orthology.

## Reactions
* L-Alanine <=> D-Alanine (R00401, EC 5.1.1.1). Catalysed by alanine racemase: alr (CJ190_001945).
* D-Alanine => D-Alanyl-D-alanine. ATP + 2 D-Alanine <=> ADP + Orthophosphate + D-Alanyl-D-alanine (R01150, EC 6.3.2.4). Catalysed by D-alanine-D-alanine ligase: CJ190_007475.
* D-Glutamine => D-Glutamate. D-Glutamine + H2O <=> D-Glutamate + Ammonia (R01579, EC 3.5.1.2). Catalysed by phosphoribosylformylglycinamidine synthase subunit PurQ / glutaminase: purQ (CJ190_005220).
* D-Glutamate => UDP-N-acetylmuramoyl-L-alanyl-D-glutamate. ATP + UDP-N-acetylmuramoyl-L-alanine + D-Glutamate <=> ADP + Orthophosphate + UDP-N-acetylmuramoyl-L-alanyl-D-glutamate (R02783, EC 6.3.2.9). Catalysed by UDP-N-acetylmuramoylalanine--D-glutamate ligase: murD (CJ190_003000).
* L-Glutamate <=> D-Glutamate (R00260, EC 5.1.1.3). Catalysed by glutamate racemase: racE (CJ190_005830).
* meso-2,6-Diaminoheptanedioate => L-Lysine. meso-2,6-Diaminoheptanedioate <=> L-Lysine + CO2 (R00451, EC 4.1.1.20). Catalysed by diaminopimelate decarboxylase: lysA (CJ190_003720).

This pathway is D-Amino acid metabolism - Aerococcus loyolae.
KEGG pathway aloy00470
Class: Metabolism > Metabolism of other amino acids
